A KEGG organism pathway
Organism: Streptomyces albus (Prokaryotes > Bacteria > Actinomycetota > Streptomyces)
Derived from the reference map by orthology, which does not show that the pathway is active here.

## Genes
SLNWT_1441: RNA polymerase sigma factor RpoD [K03086]
SLNWT_5407: RNA polymerase sigma factor [K03086]
SLNWT_1623: RNA polymerase sigma factor WhiG [K02405]

This pathway is Flagellar assembly - Streptomyces albus.
KEGG pathway sals02040
Class: Cellular Processes > Cell motility
